TCA cycle in Capnocytophaga canimorsus Cc5

Genome GCF_000220625.1 (Bacteroidota); 10 of 16 orthologous groups present.

- GltA, Citrate synthase (COG0372; EC 2.3.3.16): CCAN_RS06355 (WP_013997455.1, 427 aa)
- AcnA, Aconitase A (COG1048; EC 4.2.1.3): CCAN_RS09100 (WP_013998019.1, 754 aa)
- IcdM, Isocitrate dehydrogenase (COG2838; EC 1.1.1.42): CCAN_RS05710 (WP_013997314.1, 740 aa)
- SucA, 2-oxoglutarate dehydrogenase complex, dehydrogenase (E1) component (COG0567; EC 1.2.4.2): CCAN_RS01380 (WP_013996405.1, 931 aa)
- SucD, Succinyl-CoA synthetase, alpha subunit (COG0074; EC 6.2.1.5): CCAN_RS01555 (WP_041913486.1, 291 aa)
- SucC, Succinyl-CoA synthetase, beta subunit (COG0045; EC 6.2.1.5): CCAN_RS03755 (WP_041913542.1, 397 aa)
- SdhA, Succinate dehydrogenase, flavoprotein subunit (COG1053; EC 1.3.5.1): CCAN_RS01220 (WP_013996368.1, 676 aa)
- SdhB/FrdB, Succinate dehydrogenase, Fe-S protein subunit (COG0479; EC 1.3.5.1): CCAN_RS01210 (WP_041913477.1, 247 aa)
- FumC, Fumarase hydratase, class II (COG0114; EC 4.2.1.2): CCAN_RS04195 (WP_013996989.1, 465 aa)
- Mdh, Malate dehydrogenase (COG0039; EC 1.1.1.37): CCAN_RS06590 (WP_013997501.1, 310 aa)
Not found in this genome: AcnB (COG1049), Icd (COG0538), LeuB (COG0473), TtdA (COG1951), FumA (COG1838), AllD (COG2055)
